Valine, leucine and isoleucine degradation - Roseibium porphyridii
KEGG pathway rpop00280
Organism: Roseibium porphyridii (Prokaryotes > Bacteria > Alphaproteobacteria > Roseibium)
Derived from the reference map by orthology, which does not show that the pathway is active here.
Class: Metabolism > Amino acid metabolism

## Propanoyl-CoA metabolism, propanoyl-CoA => succinyl-CoA (module M00741, complete in this genome)
(1) Propanoyl-CoA => (S)-Methylmalonyl-CoA. ATP + Propanoyl-CoA + HCO3- <=> ADP + Orthophosphate + (S)-Methylmalonyl-CoA (R01859, EC 6.4.1.3). Catalysed by propionyl-CoA carboxylase alpha subunit: K1718_13785; propionyl-CoA carboxylase beta subunit: K1718_13770.
(2) (S)-Methylmalonyl-CoA <=> (R)-Methylmalonyl-CoA. (R)-Methylmalonyl-CoA <=> (S)-Methylmalonyl-CoA (R02765, EC 5.1.99.1). Catalysed by methylmalonyl-CoA/ethylmalonyl-CoA epimerase: mce (K1718_14460).
(3) (R)-Methylmalonyl-CoA <=> Succinyl-CoA (R00833, EC 5.4.99.2). Catalysed by methylmalonyl-CoA mutase: K1718_12335, scpA (K1718_12340).

## Leucine degradation, leucine => acetoacetate + acetyl-CoA (module M00036, partly present)
(1) L-Leucine <=> 4-Methyl-2-oxopentanoate. L-Leucine + 2-Oxoglutarate <=> 4-Methyl-2-oxopentanoate + L-Glutamate (R01090, EC 2.6.1.42). Catalysed by branched-chain amino acid aminotransferase: K1718_08725, K1718_12375.
(2) 4-Methyl-2-oxopentanoate + Enzyme N6-(lipoyl)lysine => [Dihydrolipoyllysine-residue (2-methylpropanoyl)transferase] S-(3-methylbutanoyl)dihydrolipoyllysine. Reaction R07601 then R07602. No gene is listed for this step.
(3) [Dihydrolipoyllysine-residue (2-methylpropanoyl)transferase] S-(3-methylbutanoyl)dihydrolipoyllysine => 3-Methylbutanoyl-CoA + Enzyme N6-(dihydrolipoyl)lysine. Reaction R04097. No gene is listed for this step.
(4) Enzyme N6-(dihydrolipoyl)lysine => Enzyme N6-(lipoyl)lysine. Enzyme N6-(dihydrolipoyl)lysine + NAD+ <=> Enzyme N6-(lipoyl)lysine + NADH + H+ (R07618, EC 1.8.1.4). Catalysed by dihydrolipoyl dehydrogenase: lpdA (K1718_14815), lpdA (K1718_26610).
(5) From the product of step 3: 3-Methylbutanoyl-CoA => 3-Methylcrotonyl-CoA. 3-Methylbutanoyl-CoA + FAD <=> 3-Methylcrotonyl-CoA + FADH2 (R04095, EC 1.3.8.4, 1.3.8.7). Catalysed by acyl-CoA dehydrogenase: K1718_00775, K1718_01225; isovaleryl-CoA dehydrogenase: K1718_13925.
(6) 3-Methylcrotonyl-CoA => 3-Methylglutaconyl-CoA. ATP + 3-Methylcrotonyl-CoA + HCO3- <=> ADP + Orthophosphate + 3-Methylglutaconyl-CoA (R04138, EC 6.4.1.4). Catalysed by 3-methylcrotonyl-CoA carboxylase alpha subunit: K1718_04090; 3-methylcrotonyl-CoA carboxylase beta subunit: K1718_04110.
(7) 3-Methylglutaconyl-CoA <=> (S)-3-Hydroxy-3-methylglutaryl-CoA. (S)-3-Hydroxy-3-methylglutaryl-CoA <=> 3-Methylglutaconyl-CoA + H2O (R02085, EC 4.2.1.18). Catalysed by methylglutaconyl-CoA hydratase: K1718_04075.
(8) (S)-3-Hydroxy-3-methylglutaryl-CoA => Acetoacetate. (S)-3-Hydroxy-3-methylglutaryl-CoA <=> Acetyl-CoA + Acetoacetate (R01360, EC 4.1.3.4). Catalysed by hydroxymethylglutaryl-CoA lyase: K1718_04080.

## Further reactions
  L-Leucine <=> 4-Methyl-2-oxopentanoate. L-Leucine + H2O + NAD+ <=> 4-Methyl-2-oxopentanoate + Ammonia + NADH + H+ (R01088, EC 1.4.1.9). Catalysed by leucine dehydrogenase: K1718_04690.
  (S)-2-Methylbutanoyl-CoA => 2-Methylbut-2-enoyl-CoA. (S)-2-Methylbutanoyl-CoA + Acceptor <=> 2-Methylbut-2-enoyl-CoA + Reduced acceptor (R03172, EC 1.3.8.7). Catalysed by acyl-CoA dehydrogenase: K1718_00775, K1718_01225.
  2-Methylbut-2-enoyl-CoA => (2S,3S)-3-Hydroxy-2-methylbutanoyl-CoA. (2S,3S)-3-Hydroxy-2-methylbutanoyl-CoA <=> 2-Methylbut-2-enoyl-CoA + H2O (R04204, EC 4.2.1.17). Catalysed by enoyl-CoA hydratase: K1718_27115; 3-hydroxyacyl-CoA dehydrogenase / enoyl-CoA hydratase / 3-hydroxybutyryl-CoA epimerase: K1718_21565.
  (2S,3S)-3-Hydroxy-2-methylbutanoyl-CoA <=> 2-Methylacetoacetyl-CoA. (2S,3S)-3-Hydroxy-2-methylbutanoyl-CoA + NAD+ <=> 2-Methylacetoacetyl-CoA + NADH + H+ (R04203, EC 1.1.1.35). Catalysed by 3-hydroxyacyl-CoA dehydrogenase / enoyl-CoA hydratase / 3-hydroxybutyryl-CoA epimerase: K1718_21565.
  Acetyl-CoA <=> Acetoacetyl-CoA. 2 Acetyl-CoA <=> CoA + Acetoacetyl-CoA (R00238, EC 2.3.1.9). Catalysed by acetyl-CoA C-acetyltransferase: K1718_01340, bktB (K1718_02715), K1718_03005, K1718_21555, K1718_23555.
  2-Methylpropanoyl-CoA => 2-Methylprop-2-enoyl-CoA. 2-Methylpropanoyl-CoA + Acceptor <=> 2-Methylprop-2-enoyl-CoA + Reduced acceptor (R02661, EC 1.3.8.7). Catalysed by acyl-CoA dehydrogenase: K1718_00775, K1718_01225.
  2-Methylprop-2-enoyl-CoA => (S)-3-Hydroxyisobutyryl-CoA. 2-Methylprop-2-enoyl-CoA + H2O <=> (S)-3-Hydroxyisobutyryl-CoA (R04224, EC 4.2.1.17). Catalysed by enoyl-CoA hydratase: K1718_27115; 3-hydroxyacyl-CoA dehydrogenase / enoyl-CoA hydratase / 3-hydroxybutyryl-CoA epimerase: K1718_21565.
  (S)-3-Hydroxyisobutyrate <=> (S)-Methylmalonate semialdehyde. (S)-3-Hydroxyisobutyrate + NAD+ <=> (S)-Methylmalonate semialdehyde + NADH + H+ (R05066, EC 1.1.1.31). Catalysed by 3-hydroxyisobutyrate dehydrogenase: K1718_11670, mmsB (K1718_18785).
  (S)-Methylmalonate semialdehyde => Methylmalonate. (S)-Methylmalonate semialdehyde + NAD+ + H2O <=> Methylmalonate + NADH + H+ (R03869, EC 1.2.1.3). Catalysed by aldehyde dehydrogenase (NAD+): K1718_11675, K1718_19265, K1718_21895.
  Methylmalonate => (R)-Methylmalonyl-CoA. Methylmalonate + CoA + ATP <=> (R)-Methylmalonyl-CoA + AMP + Diphosphate (R03383, EC 6.2.1.-). Catalysed by malonyl-CoA/methylmalonyl-CoA synthetase: K1718_20455.
  3-Methylcrotonyl-CoA <=> 3-Hydroxyisovaleryl-CoA. 3-Hydroxyisovaleryl-CoA <=> 3-Methylcrotonyl-CoA + H2O (R04137, EC 4.2.1.17). Catalysed by enoyl-CoA hydratase: K1718_27115; 3-hydroxyacyl-CoA dehydrogenase / enoyl-CoA hydratase / 3-hydroxybutyryl-CoA epimerase: K1718_21565.
  Acetoacetate <=> Acetoacetyl-CoA. Succinyl-CoA + Acetoacetate <=> Succinate + Acetoacetyl-CoA (R00410, EC 2.8.3.5). Catalysed by 3-oxoacid CoA-transferase subunit A: K1718_23410; 3-oxoacid CoA-transferase subunit B: K1718_23405.
  L-Valine <=> 3-Methyl-2-oxobutanoic acid. L-Valine + 2-Oxoglutarate <=> 3-Methyl-2-oxobutanoic acid + L-Glutamate (R01214, EC 2.6.1.42). Catalysed by branched-chain amino acid aminotransferase: K1718_08725, K1718_12375.
  L-Valine <=> 3-Methyl-2-oxobutanoic acid. L-Valine + H2O + NAD+ <=> 3-Methyl-2-oxobutanoic acid + Ammonia + NADH + H+ (R01434, EC 1.4.1.9). Catalysed by leucine dehydrogenase: K1718_04690.
  2-Methyl-3-oxopropanoate => Propanoyl-CoA. 2-Methyl-3-oxopropanoate + CoA + NAD+ <=> Propanoyl-CoA + CO2 + NADH + H+ (R00922, EC 1.2.1.27). Catalysed by malonate-semialdehyde dehydrogenase (acetylating) / methylmalonate-semialdehyde dehydrogenase: K1718_17370.
  L-Isoleucine <=> (S)-3-Methyl-2-oxopentanoic acid. L-Isoleucine + 2-Oxoglutarate <=> (S)-3-Methyl-2-oxopentanoic acid + L-Glutamate (R02199, EC 2.6.1.42). Catalysed by branched-chain amino acid aminotransferase: K1718_08725, K1718_12375.
  L-3-Aminoisobutanoate <=> (S)-Methylmalonate semialdehyde. L-Alanine + (S)-Methylmalonate semialdehyde <=> Pyruvate + L-3-Aminoisobutanoate (R04187, EC 2.6.1.18). Catalysed by beta-alanine--pyruvate transaminase: K1718_14965.

## Modules complete in this genome
  Propanoyl-CoA metabolism, propanoyl-CoA => succinyl-CoA (M00741)
